Organism: Limosilactobacillus rudii. Proteins placed by automatic annotation (unreviewed entries).

Sub-pathway: IMP from hypoxanthine
Step 1 of 1: hypoxanthine phosphoribosyltransferase (EC 2.4.2.8). Genes: hpt (H5S09_07035, A0A7W3YMQ2)
  IMP + diphosphate = hypoxanthine + 5-phospho-alpha-D-ribose 1-diphosphate [RHEA:17973]
  GMP + diphosphate = guanine + 5-phospho-alpha-D-ribose 1-diphosphate [RHEA:25424]
Step 1 of 1: hypoxanthine phosphoribosyltransferase (EC 2.4.2.8). Genes: hpt (H5S09_04965, A0A7W3UKP4)
  GMP + diphosphate = guanine + 5-phospho-alpha-D-ribose 1-diphosphate [RHEA:25424]
  IMP + diphosphate = hypoxanthine + 5-phospho-alpha-D-ribose 1-diphosphate [RHEA:17973]

Pathway: IMP biosynthesis via salvage pathway (purine metabolism) in Limosilactobacillus rudii.
